A KEGG organism pathway
Organism: Kribbella flavida (Prokaryotes > Bacteria > Actinomycetota > Kribbella)
Derived from the reference map by orthology, which does not show that the pathway is active here.

[Genes]
- Kfla_0455: endonuclease III [K10773; EC 3.2.2.-, 4.2.99.18]
- Kfla_1200: uracil-DNA glycosylase [K03648; EC 3.2.2.27]
- Kfla_6428: HhH-GPD family protein [K03575; EC 3.2.2.31]
- Kfla_5430: DNA-3-methyladenine glycosylase [K03652; EC 3.2.2.21]
- Kfla_0157: DNA-formamidopyrimidine glycosylase [K10563; EC 3.2.2.23, 4.2.99.18]
- Kfla_4802: formamidopyrimidine-DNA glycosylase [K10563; EC 3.2.2.23, 4.2.99.18]
- Kfla_2252: DNA-(apurinic or apyrimidinic site) lyase [K05522; EC 3.2.2.-, 4.2.99.18]
- Kfla_2997: DNA-(apurinic or apyrimidinic site) lyase [K05522; EC 3.2.2.-, 4.2.99.18]
- Kfla_1871: transcriptional regulator, AraC family [K13529; EC 3.2.2.21]
- Kfla_5855: transcriptional regulator, AraC family [K13529; EC 3.2.2.21]
- Kfla_5506: DNA-3-methyladenine glycosylase I [K01246; EC 3.2.2.20]
- Kfla_2488: Uracil-DNA glycosylase superfamily [K03649; EC 3.2.2.28]
- Kfla_0911: Uracil-DNA glycosylase superfamily [K21929; EC 3.2.2.27]
- Kfla_5692: Uracil-DNA glycosylase superfamily [K21929; EC 3.2.2.27]
- Kfla_2532: exodeoxyribonuclease III Xth [K01142; EC 3.1.11.2]
- Kfla_3415: exodeoxyribonuclease III Xth [K01142; EC 3.1.11.2]
- Kfla_7004: Xylose isomerase domain protein TIM barrel [K01151; EC 3.1.21.2]
- Kfla_3089: DNA polymerase I [K02335; EC 2.7.7.7]
- Kfla_3966: DNA ligase, NAD-dependent [K01972; EC 6.5.1.2]
- Kfla_4906: DNA ligase, NAD-dependent [K01972; EC 6.5.1.2]

Name of this pathway: Base excision repair - Kribbella flavida
KEGG pathway kfl03410
Class: Genetic Information Processing > Replication and repair
